L-lysine degradation via saccharopine pathway in Cardinalis cardinalis

Class: Amino-acid degradation. Proteins placed by automatic annotation (unreviewed entries).

Sub-pathway: glutaryl-CoA from L-lysine
Step 1 of 6: saccharopine dehydrogenase (NADP(+), L-lysine-forming) (EC 1.5.1.8); saccharopine dehydrogenase (NAD(+), L-glutamate-forming) (EC 1.5.1.9). Genes: Aass (CARCAR_R12351, A0A7K5MF75)
  L-saccharopine + NADP(+) + H2O = L-lysine + 2-oxoglutarate + NADPH + H(+) [RHEA:19373]
  L-saccharopine + NAD(+) + H2O = (S)-2-amino-6-oxohexanoate + L-glutamate + NADH + H(+) [RHEA:24520]

Not placed at a step:
Other members. Genes: Dlst (CARCAR_R10320, A0A7K5MEV5)
